CPLX4: predicted functional interactions
Reactome functional interaction network. Organism: Homo sapiens.

CPLX4 has a predicted functional interaction (classifier score) with CPLX3 (0.92), STX3 (0.91).